Ether lipid biosynthesis in Crypturellus undulatus

Class: Glycerolipid metabolism. Proteins placed by automatic annotation (unreviewed entries).

Member: alkylglycerone-phosphate synthase (EC 2.5.1.26). Genes: Agps_1 (CRYUND_R02015, A0A7K4LNI5), Agps_2 (CRYUND_R02016, A0A7K4LPH8), Agps_0 (CRYUND_R02014, A0A7K4LQR8)
  a long chain fatty alcohol + a 1-acylglycerone 3-phosphate = a 1-O-alkylglycerone 3-phosphate + a long-chain fatty acid + H(+) [RHEA:36171]
